Pentose phosphate pathway in Pseudoduganella rivuli

Class: Carbohydrate degradation. Proteins placed by automatic annotation (unreviewed entries).

Sub-pathway: D-ribose 5-phosphate from D-ribulose 5-phosphate (non-oxidative stage)
Step 1 of 1: ribose-5-phosphate isomerase (EC 5.3.1.6). Genes: rpiA (GJ700_30375, A0A7X2IU27)
  aldehydo-D-ribose 5-phosphate = D-ribulose 5-phosphate [RHEA:14657]

Sub-pathway: D-glyceraldehyde 3-phosphate and beta-D-fructose 6-phosphate from D-ribose 5-phosphate and D-xylulose 5-phosphate (non-oxidative stage)
Step 2 of 3: transaldolase (EC 2.2.1.2). Genes: tal (GJ700_33985, A0A7X2IVV1)
  D-sedoheptulose 7-phosphate + D-glyceraldehyde 3-phosphate = D-erythrose 4-phosphate + beta-D-fructose 6-phosphate [RHEA:17053]

Sub-pathway: D-ribulose 5-phosphate from D-glucose 6-phosphate (oxidative stage)
Step 1 of 3: glucose-6-phosphate dehydrogenase (NADP(+)) (EC 1.1.1.49); glucose-6-phosphate dehydrogenase [NAD(P)(+)] (EC 1.1.1.363). Genes: zwf (GJ700_30430, A0A7X2IU85), zwf (GJ700_01425, A0A7X2LQQ6)
  D-glucose 6-phosphate + NADP(+) = 6-phospho-D-glucono-1,5-lactone + NADPH + H(+) [RHEA:15841]
